UDP-N-acetyl-alpha-D-glucosamine biosynthesis in Nocardia mexicana

Class: Nucleotide-sugar biosynthesis. Proteins placed by automatic annotation (unreviewed entries).

Sub-pathway: UDP-N-acetyl-alpha-D-glucosamine from N-acetyl-alpha-D-glucosamine 1-phosphate
Step 1 of 1: UDP-N-acetylglucosamine diphosphorylase (EC 2.7.7.23); glucosamine-1-phosphate N-acetyltransferase (EC 2.3.1.157). Genes: glmU (DFR68_103164, A0A370H8D2)
  N-acetyl-alpha-D-glucosamine 1-phosphate + UTP + H(+) = UDP-N-acetyl-alpha-D-glucosamine + diphosphate [RHEA:13509]
  alpha-D-glucosamine 1-phosphate + acetyl-CoA = N-acetyl-alpha-D-glucosamine 1-phosphate + CoA + H(+) [RHEA:13725]
